RNA processing > mRNA silencing
Capsicum annuum, MapMan bin assignment (PLAZA 5.0)

Identifier: 16.9
Parent bin: RNA processing
Child terms with annotated genes: RNA processing > mRNA silencing > transacting siRNA pathway (9); RNA processing > mRNA silencing > miRNA pathway (22); RNA processing > mRNA silencing > miRNA/siRNA methyltransferase (HEN1) (2)

RNA processing > mRNA silencing > transacting siRNA pathway (9):
- CAN.G572.31
- CAN.G1263.25
- CAN.G1016.5
- CAN.G1445.14
- CAN.G916.9
- CAN.G407.44
- CAN.G520.37
- CAN.G649.4
- CAN.G245.2

RNA processing > mRNA silencing > miRNA pathway (22):
- CAN.G781.3
- CAN.G1778.2
- CAN.G475.15
- CAN.G377.34
- CAN.G637.6
- CAN.G134.202
- CAN.G824.51
- CAN.G65.215
- CAN.G651.1
- CAN.G65.214
- CAN.G836.60
- CAN.G322.31
- CAN.G465.10
- CAN.G541.19
- CAN.G1561.11
- CAN.G1668.10
- CAN.G65.78
- CAN.G1778.3
- CAN.G608.2
- CAN.G512.6
- CAN.G738.9
- CAN.G1781.10

RNA processing > mRNA silencing > miRNA/siRNA methyltransferase (HEN1) (2):
CAN.G79.16, CAN.G79.20
